CMP-3-deoxy-D-manno-octulosonate biosynthesis in Thermanaerovibrio velox DSM 12556

Class: Nucleotide-sugar biosynthesis. Proteins placed by automatic annotation (unreviewed entries).

Sub-pathway: CMP-3-deoxy-D-manno-octulosonate from 3-deoxy-D-manno-octulosonate and CTP
Step 1 of 1: 3-deoxy-manno-octulosonate cytidylyltransferase (EC 2.7.7.38). Genes: kdsB (TheveDRAFT_0482, H0UQ14)
  3-deoxy-alpha-D-manno-oct-2-ulosonate + CTP = CMP-3-deoxy-beta-D-manno-octulosonate + diphosphate [RHEA:23448]
